Organism: Sequoiadendron giganteum
Source: MapMan bin assignment (PLAZA 5.0)

Genes assigned to this bin (3):
- SEGI_04141
- SEGI_09295
- SEGI_27867

MapMan bin: Multi-process regulation > ppGpp (hyperphosphorylated guanylate) signalling > ppGpp hydrolase (RSH1)
Identifier: 27.13.3
Parent bin: Multi-process regulation > ppGpp (hyperphosphorylated guanylate) signalling
